Pathway: Other glycan degradation - Enterococcus sp. SB12
KEGG pathway enq00511
Organism: Enterococcus sp. SB12 (Prokaryotes > Bacteria > Bacilli > Enterococcus)
Genes are placed on KEGG's reference pathway by orthology. The organism may not use every step.
Only part of this genome's gene assignments is listed here.
Class: Metabolism > Glycan biosynthesis and metabolism

[Genes]
RBL01_005330: beta-galactosidase small subunit [K01190; EC 3.2.1.23]
